L-arabinose degradation via L-ribulose in Nocardioides albus

Class: Carbohydrate degradation. Proteins placed by automatic annotation (unreviewed entries).

Sub-pathway: D-xylulose 5-phosphate from L-arabinose (bacterial route)
Step 1 of 3: L-arabinose isomerase (EC 5.3.1.4). Genes: araA (FHS12_001334, A0A7W5A2A1)
  beta-L-arabinopyranose = L-ribulose [RHEA:14821]
